L-tyrosine biosynthesis in Alteribacillus iranensis

Class: Amino-acid biosynthesis. Proteins placed by automatic annotation (unreviewed entries).

Sub-pathway: (4-hydroxyphenyl)pyruvate from prephenate (NAD(+) route)
Step 1 of 1: prephenate dehydrogenase (EC 1.3.1.12). Genes: SAMN05192532_101396 (A0A1I1ZR75), SAMN05192532_102189 (A0A1I2BAG6)
  prephenate + NAD(+) = 3-(4-hydroxyphenyl)pyruvate + CO2 + NADH [RHEA:13869]
